Dimethylallyl diphosphate biosynthesis in Pseudothauera rhizosphaerae

Class: Isoprenoid biosynthesis. Proteins placed by automatic annotation (unreviewed entries).

Sub-pathway: dimethylallyl diphosphate from (2E)-4-hydroxy-3-methylbutenyl diphosphate
Step 1 of 1: 4-hydroxy-3-methylbut-2-enyl diphosphate reductase (EC 1.17.7.4). Genes: ispH (E6O51_12525, A0A4S4AN27)
  isopentenyl diphosphate + 2 oxidized [2Fe-2S]-[ferredoxin] + H2O = (2E)-4-hydroxy-3-methylbut-2-enyl diphosphate + 2 reduced [2Fe-2S]-[ferredoxin] + 2 H(+) [RHEA:24488]
  dimethylallyl diphosphate + 2 oxidized [2Fe-2S]-[ferredoxin] + H2O = (2E)-4-hydroxy-3-methylbut-2-enyl diphosphate + 2 reduced [2Fe-2S]-[ferredoxin] + 2 H(+) [RHEA:24825]
